MapMan bin: Protein modification > methylation > protein-S-isoprenylcysteine O-carboxy-methyltransferase
Species: Ananas comosus
Database: MapMan bin assignment (PLAZA 5.0)
Identifier: 18.10.4
Parent bin: Protein modification > methylation

Genes assigned to this bin (1):
- Aco008266
